Organism: Petunia axillaris
Source: MapMan bin assignment (PLAZA 5.0)

Genes assigned to this bin (2):
- Peaxi162Scf00011g01726
- Peaxi162Scf00688g00009

MapMan bin: Vesicle trafficking > post-Golgi trafficking > clathrin coated vesicle (CCV) machinery > CCV plasma membrane detachment > dynamin (DRP2)
Identifier: 22.3.1.9.1
Parent bin: Vesicle trafficking > post-Golgi trafficking > clathrin coated vesicle (CCV) machinery > CCV plasma membrane detachment
